Pathway: Folate transport and metabolism - Leminorella richardii
KEGG pathway lri04981
Organism: Leminorella richardii (Prokaryotes > Bacteria > Enterobacteria > Leminorella)
Projected from a reference pathway through KEGG orthologs, so not all of it need apply to this organism.
Class: Organismal Systems > Digestive system

Genes
* ygfA (NCTC12151_00547): 5-formyltetrahydrofolate cyclo-ligase family protein [K01934; EC 6.3.3.2]
* folA (NCTC12151_02653): Dihydrofolate reductase [K00287; EC 1.5.1.3]
* glyA (NCTC12151_00856): Pyridoxal-phosphate-dependent serine hydroxymethyltransferase [K00600; EC 2.1.2.1]
* thyA (NCTC12151_00668): Thymidylate synthase [K00560; EC 2.1.1.45]
* metH (NCTC12151_00427): Methionine synthase [K00548; EC 2.1.1.13]
